# Kiaa0513
Organism: Mus musculus (translated from human by orthology)
Evidence: text mining, prediction, high-throughput screens or automatic expansion of pathway diagrams; not curated as such by hand
Identifier: Q8R0A7
Protein name: Uncharacterized protein KIAA0513

Text-mined or predicted regulation:
- E2f4 (Transcription factor E2F4) regulates transcription of Kiaa0513 [HTRIdb, PAZAR, DoRothEA confidence D; PMID 17531812]
- Esr1 (Estrogen receptor) regulates transcription of Kiaa0513 [HTRIdb, PAZAR, DoRothEA confidence D; PMID 18414489]
- Transcription factors without a cited paper, each regulates transcription of Kiaa0513: Bach1, Bhlhe22, Creb3, E2f6, Klf6, Max, Meis1, Neurod1, Nfe2, Nfe2l2, Nr2f1, Pgr, Prdm1, Srebf1, Tcf3, Terf1, Thap1, Zeb2, Znf318 [ReMap, DoRothEA confidence D]; Cebpa, E2f1, Egr1, Ets1, Foxa1, Foxp1, Gata2, Gata3, Prdm14, Spi1, Stat1, Tfap2c [PAZAR, DoRothEA confidence D]; Ctcf [ENCODE-distal, PAZAR, DoRothEA confidence D]; Fos [HOCOMOCO, PAZAR, DoRothEA confidence C]; Pbx2, Pknox1 [HOCOMOCO, ReMap, DoRothEA confidence C]; Usf1 [ENCODE-proximal]; Znf263 [PAZAR, ReMap, DoRothEA confidence B]